A KEGG organism pathway
Organism: Rippkaea orientalis PCC 8801 (Prokaryotes > Bacteria > Cyanobacteriota > Rippkaea)
Genes are placed on KEGG's reference pathway by orthology. The organism may not use every step.

## Reaction sequence 1
1) Pantothenate => D-4'-Phosphopantothenate. ATP + Pantothenate <=> ADP + D-4'-Phosphopantothenate (R03018, EC 2.7.1.33). Catalysed by type III pantothenate kinase: PCC8801_3123.
2) D-4'-Phosphopantothenate => (R)-4'-Phosphopantothenoyl-L-cysteine. CTP + D-4'-Phosphopantothenate + L-Cysteine <=> CMP + Diphosphate + (R)-4'-Phosphopantothenoyl-L-cysteine (R04231, EC 6.3.2.5). Catalysed by phosphopantothenoylcysteine decarboxylase / phosphopantothenate---cysteine ligase: PCC8801_3641.
3) (R)-4'-Phosphopantothenoyl-L-cysteine => Pantetheine 4'-phosphate. (R)-4'-Phosphopantothenoyl-L-cysteine <=> Pantetheine 4'-phosphate + CO2 (R03269, EC 4.1.1.36). Catalysed by phosphopantothenoylcysteine decarboxylase / phosphopantothenate---cysteine ligase: PCC8801_3641.
4) Pantetheine 4'-phosphate <=> Dephospho-CoA. ATP + Pantetheine 4'-phosphate <=> Diphosphate + Dephospho-CoA (R03035, EC 2.7.7.3). Catalysed by pantetheine-phosphate adenylyltransferase: PCC8801_0611.
5) Dephospho-CoA => CoA. ATP + Dephospho-CoA <=> ADP + CoA (R00130, EC 2.7.1.24). Catalysed by dephospho-CoA kinase: PCC8801_2501.

## Reaction sequence 2 (genes listed for only part of it)
1) L-Valine <=> 3-Methyl-2-oxobutanoic acid. L-Valine + 2-Oxoglutarate <=> 3-Methyl-2-oxobutanoic acid + L-Glutamate (R01214, EC 2.6.1.42). Catalysed by branched-chain amino acid aminotransferase: PCC8801_2802.
2) 3-Methyl-2-oxobutanoic acid => 2-Dehydropantoate. 5,10-Methylenetetrahydrofolate + 3-Methyl-2-oxobutanoic acid + H2O <=> Tetrahydrofolate + 2-Dehydropantoate (R01226, EC 2.1.2.11). Catalysed by 3-methyl-2-oxobutanoate hydroxymethyltransferase: PCC8801_4370.
3) 2-Dehydropantoate <=> (R)-Pantoate. Reaction R02472. No gene is listed for this step.
4) New starting compound: L-Aspartate => beta-Alanine. L-Aspartate <=> beta-Alanine + CO2 (R00489, EC 4.1.1.11). Catalysed by aspartate 1-decarboxylase: PCC8801_1838.
5) (R)-Pantoate + beta-Alanine => Pantothenate. ATP + (R)-Pantoate + beta-Alanine <=> AMP + Diphosphate + Pantothenate (R02473, EC 6.3.2.1). Catalysed by pantoate ligase / CMP/dCMP kinase: PCC8801_1080.

## Further reactions
  3-Aminopropanal => beta-Alanine. 3-Aminopropanal + NAD+ + H2O <=> beta-Alanine + NADH + H+ (R00904, EC 1.2.1.3). Catalysed by aldehyde dehydrogenase (NAD+): PCC8801_1527.
  CoA + Apo-[acyl-carrier protein] => Acyl-carrier protein + Adenosine 3',5'-bisphosphate. CoA + Apo-[acyl-carrier protein] <=> Adenosine 3',5'-bisphosphate + Acyl-carrier protein (R01625, EC 2.7.8.-). Catalysed by 4'-phosphopantetheinyl transferase: PCC8801_0477.
  Pyruvate => (S)-2-Acetolactate. (S)-2-Acetolactate + CO2 <=> 2 Pyruvate (R00226, EC 2.2.1.6). Catalysed by acetolactate synthase I/II/III large subunit: PCC8801_0902, PCC8801_4168; acetolactate synthase I/III small subunit: PCC8801_2457.
  (S)-2-Acetolactate => (R)-2,3-Dihydroxy-3-methylbutanoate. (R)-2,3-Dihydroxy-3-methylbutanoate + NADP+ <=> (S)-2-Acetolactate + NADPH + H+ (R04439, EC 1.1.1.86). Catalysed by ketol-acid reductoisomerase: PCC8801_0991.
  (R)-2,3-Dihydroxy-3-methylbutanoate => 3-Methyl-2-oxobutanoic acid. (R)-2,3-Dihydroxy-3-methylbutanoate <=> 3-Methyl-2-oxobutanoic acid + H2O (R04441, EC 4.2.1.9). Catalysed by dihydroxy-acid dehydratase: PCC8801_3121.
  Pantetheine => Pantetheine 4'-phosphate. ATP + Pantetheine <=> ADP + Pantetheine 4'-phosphate (R02971, EC 2.7.1.33). Catalysed by type III pantothenate kinase: PCC8801_3123.
  N-((R)-Pantothenoyl)-L-cysteine => (R)-4'-Phosphopantothenoyl-L-cysteine. ATP + N-((R)-Pantothenoyl)-L-cysteine <=> ADP + (R)-4'-Phosphopantothenoyl-L-cysteine (R04391, EC 2.7.1.33). Catalysed by type III pantothenate kinase: PCC8801_3123.

The pathway described above: Pantothenate and CoA biosynthesis - Rippkaea orientalis PCC 8801
KEGG pathway cyp00770
Class: Metabolism > Metabolism of cofactors and vitamins

## Modules complete in this genome
  Valine/isoleucine biosynthesis, pyruvate => valine / 2-oxobutanoate => isoleucine (M00019)
  Coenzyme A biosynthesis, pantothenate => CoA (M00120)
